Organism: Acer truncatum
Source: MapMan bin assignment (PLAZA 5.0)

Genes assigned to this bin (1):
- Atru.chr1.3786

MapMan bin: Chromatin organisation > post-translational histone modification > histone acetylation > NuA4 histone acetyltransferase complex > assembly platform > assembly platform component TRA1
Identifier: 12.3.1.1.2.2
Parent bin: Chromatin organisation > post-translational histone modification > histone acetylation > NuA4 histone acetyltransferase complex > assembly platform
